Organism: Poseidonibacter parvus. Proteins placed by automatic annotation (unreviewed entries).

Member. Genes: LPB137_07785 (A0A1P8KMI5)
  C-terminal L-cysteinyl-[HypE protein] + carbamoyl phosphate + ATP + H2O = C-terminal S-carboxamide-L-cysteinyl-[HypE protein] + AMP + phosphate + diphosphate + H(+) [RHEA:55636]

Pathway: [NiFe] hydrogenase maturation (protein modification) in Poseidonibacter parvus.
